One subsystem of EMBL GEMs Pseudoruegeria marinistellae SF 16, a genome-scale metabolic model of Pseudoruegeria marinistellae SF 16: 13 reactions and 15 genes.
The model file names no subsystems; reactions are grouped by the subsystem or pathway that their identifiers have in BiGG, VMH, KEGG or MetaCyc, so a group may be only a fragment of its pathway.

reaction | equation | compartment | EC | gene rule | PMID
Acetate kinase | Acetate + ATP <=> Acetyl phosphate + ADP | cytosol | 2.7.2.15 | WP_068117235.1 | -
Phosphotransacetylase | Acetyl-CoA + Phosphate <=> Acetyl phosphate + CoA | cytosol | 2.3.1.8 | WP_068113073.1 | -
Acetyl-CoA synthetase | Acetate + ATP + CoA => Acetyl-CoA + AMP + Diphosphate | cytosol | 6.2.1.1 | WP_068113631.1 or WP_068117268.1 or (WP_068112270.1 and WP_068117268.1) | -
Acetaldehyde dehydrogenase (acetylating) | Acetaldehyde + CoA + NAD+ <=> Acetyl-CoA + H+ + NADH | cytosol | 1.2.1.10 | WP_068110868.1 | -
Acetaldehyde dehydrogenase | Acetyl-CoA + 2 H+ + 2 NADH => CoA + Ethanol + 2 NAD+ | cytosol | - | WP_068110868.1 | -
Alcohol dehydrogenase (ethanol) | Ethanol + NAD+ <=> Acetaldehyde + H+ + NADH | cytosol | 1.1.1.71 | WP_068109163.1 or WP_068110868.1 or WP_068113076.1 or WP_068116002.1 or WP_078059473.1 | -
Alcohol dehydrogenase  reverse rxn  acetaldehyde   ethanol | Acetaldehyde + H+ + NADH => Ethanol + NAD+ | cytosol | 1.1.1.71 | WP_068109163.1 or WP_068113076.1 | -
Succinyl-CoA:acetate CoA transferase | Acetate + Succinyl-CoA <=> Acetyl-CoA + Succinate | cytosol | 2.8.3.18 | WP_068116631.1 | -
Lactate racemase | L-Lactate <=> D-Lactate | cytosol | 5.1.2.1 | - | -
D-Lactaldehyde NAD+ oxidoreductase (glutathione-formylating) | Reduced glutathione + D-Lactaldehyde + NAD+ <=> H+ + (R)-S-Lactoylglutathione + NADH | cytosol | - | WP_078059473.1 | -
Oxaloacetate decarboxylase | H+ + Oxaloacetate => CO2 + Pyruvate | cytosol | 4.1.1.3 | WP_068116859.1 | -
Pyruvate formate lyase | CoA + Pyruvate => Acetyl-CoA + Formate | cytosol | 2.3.1.54 | WP_068109401.1 or (WP_068109401.1 and WP_068109403.1) | -
Pyruvate decarboxylase | H+ + Pyruvate => Acetaldehyde + CO2 | cytosol | 4.1.1.1 | WP_068109774.1 | -

Subsystem: Pyruvate metabolism